A KEGG organism pathway
Organism: Cellulosilyticum sp. WCF-2 (Prokaryotes > Bacteria > Clostridia > Cellulosilyticum)
The steps and any description are KEGG's general ones. This genome's genes are matched to them by orthology.

## Reaction sequence 1
(1) Oxaloacetate + Acetyl-CoA <=> Citrate. Citrate + CoA <=> Acetyl-CoA + H2O + Oxaloacetate (R00351, EC 2.3.3.1, 2.3.3.3, 2.3.3.5). Catalysed by citrate synthase: EKH84_11295; citrate (Re)-synthase: EKH84_09195.
(2) Citrate <=> Isocitrate. Citrate <=> cis-Aconitate + H2O (R01325, EC 4.2.1.3). Catalysed by aconitate hydratase: EKH84_00220. Then: Isocitrate <=> cis-Aconitate + H2O (R01900, EC 4.2.1.3). Catalysed by aconitate hydratase: EKH84_00220. Alternatively: Citrate <=> Isocitrate (R01324, EC 4.2.1.3). Catalysed by aconitate hydratase: EKH84_00220.
(3) Isocitrate <=> 2-Oxoglutarate. Isocitrate + NAD+ <=> 2-Oxoglutarate + CO2 + NADH + H+ (R00709, EC 1.1.1.41). Catalysed by isocitrate dehydrogenase (NAD+): EKH84_09200.

## Further reactions
* Fumarate <=> (S)-Malate. (S)-Malate <=> Fumarate + H2O (R01082, EC 4.2.1.2). Catalysed by fumarate hydratase subunit alpha: EKH84_07005; fumarate hydratase subunit beta: EKH84_07010.
* Pyruvate <=> Acetyl-CoA. 2 Reduced ferredoxin + Acetyl-CoA + CO2 + 2 H+ <=> 2 Oxidized ferredoxin + Pyruvate + CoA (R01196, EC 1.2.7.1). Catalysed by pyruvate ferredoxin oxidoreductase alpha subunit: porA (EKH84_02300); pyruvate ferredoxin oxidoreductase beta subunit: EKH84_02295; pyruvate ferredoxin oxidoreductase delta subunit: EKH84_02305; pyruvate ferredoxin oxidoreductase gamma subunit: EKH84_02310; pyruvate-ferredoxin/flavodoxin oxidoreductase: nifJ (EKH84_07730), nifJ (EKH84_07740), nifJ (EKH84_12255).
* Oxaloacetate => Phosphoenolpyruvate. ATP + Oxaloacetate <=> ADP + Phosphoenolpyruvate + CO2 (R00341, EC 4.1.1.49). Catalysed by phosphoenolpyruvate carboxykinase (ATP): EKH84_06420.

## Compounds on the reference map, across all species
Pyruvate; Acetyl-CoA; 2-Oxoglutarate; Oxaloacetate; Succinate; Thiamin diphosphate; Phosphoenolpyruvate; Succinyl-CoA; Fumarate; (S)-Malate; Citrate; Isocitrate; cis-Aconitate; 2-(alpha-Hydroxyethyl)thiamine diphosphate; Oxalosuccinate; 3-Carboxy-1-hydroxypropyl-ThPP; Enzyme N6-(lipoyl)lysine; Enzyme N6-(dihydrolipoyl)lysine; [Dihydrolipoyllysine-residue succinyltransferase] S-succinyldihydrolipoyllysine; [Dihydrolipoyllysine-residue acetyltransferase] S-acetyldihydrolipoyllysine

This pathway is Citrate cycle (TCA cycle) - Cellulosilyticum sp. WCF-2.
KEGG pathway cew00020
Class: Metabolism > Carbohydrate metabolism

The citrate cycle (TCA cycle, Krebs cycle) is an important aerobic pathway for the final steps of the oxidation of carbohydrates and fatty acids. The cycle starts with acetyl-CoA, the activated form of acetate, derived from glycolysis and pyruvate oxidation for carbohydrates and from beta oxidation of fatty acids. The two-carbon acetyl group in acetyl-CoA is transferred to the four-carbon compound of oxaloacetate to form the six-carbon compound of citrate. In a series of reactions two carbons in citrate are oxidized to CO2 and the reaction pathway supplies NADH for use in the oxidative phosphorylation and other metabolic processes. The pathway also supplies important precursor metabolites including 2-oxoglutarate. At the end of the cycle the remaining four-carbon part is transformed back to oxaloacetate. According to the genome sequence data, many organisms seem to lack genes for the full cycle, but contain genes for specific segments.

## Modules complete in this genome
* Citrate cycle, first carbon oxidation, oxaloacetate => 2-oxoglutarate (M00010)
* Gluconeogenesis, oxaloacetate => fructose-6P (M00003)
* Pyruvate oxidation, pyruvate => acetyl-CoA (M00307)

## Related pathways
* Glycolysis / Gluconeogenesis; Ascorbate and aldarate metabolism; Fatty acid biosynthesis; Fatty acid degradation; Oxidative phosphorylation; Arginine biosynthesis; Alanine, aspartate and glutamate metabolism; Valine, leucine and isoleucine degradation; Tyrosine metabolism; D-Amino acid metabolism; Glyoxylate and dicarboxylate metabolism
